Mevalonate pathway

Organism: Arabidopsis lyrata
Source: Plant Reactome R-ALY-1119615; GO: isoprenoid biosynthetic process (GO:0008299)

Inferred computationally, by protein orthology, from the curated rice pathway; names of forms and residue numbers follow that pathway's proteins.

Part of: Secondary metabolism

Steps, following the curated links (steps without a link are placed after those that make their inputs):

(1) Acetyl-CoA C-acetyltransferase
Equation: 2 Ac-CoA -> ACA-CoA + CoA-SH
Location: cytosol
Catalysed by: Homologues of acetyl-CoA acetyltransferase (LOC_OS09G07830.1), acetyl-CoA C-acetyltransferase activity (EC 2.3.1.9)
Where:
  Ac-CoA = acetyl-CoA(4-)
  ACA-CoA = acetoacetyl-CoA(4-)
  CoA-SH = coenzyme A(4-)
  Homologues of acetyl-CoA acetyltransferase (LOC_OS09G07830.1) = any of LOC9299401, LOC9299957
Next: step 2

(2) Hydroxymethylglutaryl-CoA synthase
Equation: ACA-CoA + Ac-CoA + H2O -> bHMG-CoA + CoA-SH
Location: cytosol
Catalysed by: LOC9308696, hydroxymethylglutaryl-CoA synthase activity (EC 2.3.3.10)
Where:
  bHMG-CoA = (3S)-3-hydroxy-3-methylglutaryl-CoA(5-)
Next: step 3

(3) Hydroxymethylglutaryl-CoA reductase (NADPH)
Equation: bHMG-CoA + 2 NADPH -> CoA-SH + 2 NADP+ + (R)-mevalonate
Location: cytosol
Catalysed by: Homologues of 3-hydroxy-3-methylglutaryl-coenzyme A reductase (LOC_OS08G40180.1), hydroxymethylglutaryl-CoA reductase (NADPH) activity (EC 1.1.1.34)
Where:
  (R)-mevalonate = mevalonic acid
  Homologues of 3-hydroxy-3-methylglutaryl-coenzyme A reductase (LOC_OS08G40180.1) = any of LOC9320120, HMG1
Next: step 4

(4) mevalonate kinase
Equation: (R)-mevalonate + ATP -> MVA5P + ADP
Location: cytosol
Catalysed by: LOC9308340, mevalonate kinase activity (EC 2.7.1.36)
Where:
  MVA5P = (R)-5-phosphonatomevalonate(3-)

(5) diphosphomevalonate decarboxylase
Equation: MVA5PP + ATP -> Pi + CO2 + ADP + IPPP
Location: cytosol
Catalysed by: Homologues of GHMP kinases ATP-binding protein (LOC_OS02G01920.1), diphosphomevalonate decarboxylase activity (EC 4.1.1.33)
Where:
  MVA5PP = (R)-5-diphosphonatomevalonate(4-)
  IPPP = isopentenyl diphosphate(3-)
  Homologues of GHMP kinases ATP-binding protein (LOC_OS02G01920.1) = any of LOC9312318, LOC9315829
Leads on, in another pathway, to: Isopentenyl-diphosphate delta-isomerase (in Methylerythritol phosphate pathway)

(6) isopentenyl-diphosphate delta-isomerase
Equation: IPPP -> DMAPP
Location: plastid stroma
Catalysed by: Homologues of hydrolase (LOC_OS07G36190.1), isopentenyl-diphosphate delta-isomerase activity (EC 5.3.3.2)
Where:
  DMAPP = prenyl diphosphate
  Homologues of hydrolase (LOC_OS07G36190.1) = any of LOC9307787, LOC9320405
Follows, from another pathway: 1-hydroxy-2-methyl-2-(E)-butenyl 4-diphosphate+NAD(P)H+H+->delta3-isopentenyl-PP+NAD(P)++H2O (in Methylerythritol phosphate pathway)

Members (10): HMG1, LOC9299401, LOC9299957, LOC9307787, LOC9308340, LOC9308696, LOC9312318, LOC9315829, LOC9320120, LOC9320405